Organism: Caloranaerobacter azorensis T3-1, genome GCF_010669085.1 (Tissierellia); 11 of 21 orthologous groups of one pathway present.

- TufA, Translation elongation factor EF-Tu, a GTPase (COG0050): G3A45_RS07485 (WP_163235034.1, 397 aa)
- Pth, Peptidyl-tRNA hydrolase (COG0193; EC 3.1.1.29): G3A45_RS12625 (WP_035163031.1, 186 aa)
  an N-acyl-L-alpha-aminoacyl-tRNA + H2O = an N-acyl-L-amino acid + a tRNA + H(+)
- PrfA, Protein chain release factor RF1 (COG0216): G3A45_RS10500 (WP_163235477.1, 355 aa)
- Efp, Translation elongation factor P (EF-P)/translation initiation factor 5A (eIF-5A) (COG0231): G3A45_RS00920 (WP_035161183.1, 185 aa)
- Tsf, Translation elongation factor EF-Ts (COG0264): G3A45_RS01870 (WP_035162648.1, 215 aa)
- InfC, Translation initiation factor IF-3 (COG0290): G3A45_RS07890 (WP_163236234.1, 180 aa)
- InfA, Translation initiation factor IF-1 (COG0361): G3A45_RS07355 (WP_035162257.1, 72 aa)
- FusA, Translation elongation factor EF-G, a GTPase (COG0480): G3A45_RS07490 (WP_204260219.1, 689 aa), G3A45_RS07690 (WP_163235054.1, 691 aa)
- InfB, Translation initiation factor IF-2, a GTPase (COG0532): G3A45_RS01790 (WP_163234317.1, 665 aa)
- PrfB, Protein chain release factor PrfB (COG1186): G3A45_RS09350 (WP_163235308.1, 367 aa)
- SelB, Selenocysteine-specific translation elongation factor SelB (COG3276): G3A45_RS04555 (WP_163234657.1, 635 aa)
Not found in this genome: SUI1 (COG0023), SUI2 (COG1093), GCD2 (COG1184), eRF1 (COG1503), GCD7 (COG1601), TIF6 (COG1976), EFB1 (COG2092), PrfC (COG4108), TEF1 (COG5256), GCD11 (COG5257)

Pathway or system: Translation factors.
